1851514.13 (emmamglass/ProbioticsAndWomensHealth): Chloroalkane and chloroalkene degradation
Organism: Scandinavium goeteborgense
7 reactions and 11 genes.
The model file names no subsystems; reactions are grouped by the subsystem or pathway that their identifiers have in BiGG, VMH, KEGG or MetaCyc, so a group may be only a fragment of its pathway.
The model names genes by KEGG entries, such as sap:Sulac_0449. These are probably homologs, not this organism's own genes.

1. cis-1,3-Dichloropropene chlorohydrolase, EC 3.8.1.5
   cis-1,3-Dichloropropene + H2O ⇌ H+ + Cl- + cis-3-Chloro-2-propene-1-ol  (cytosol)
   Genes: sap:Sulac_0449 or dia:Dtpsy_1592

2. 1,2-Dichloroethane halidohydrolase, EC 3.8.1.5
   Dutch liquid + H2O ⇌ 2-Chloroethanol + H+ + Cl-  (cytosol)
   Genes: sap:Sulac_0449 or dia:Dtpsy_1592

3. trans-1,3-Dichloropropene chlorohydrolase, EC 3.8.1.5
   trans-1,3-Dichloropropene + H2O ⇌ trans-3-Chloro-2-propene-1-ol + H+ + Cl-  (cytosol)
   Genes: sap:Sulac_0449 or dia:Dtpsy_1592

4. 2-Chloroethanol:Cytochrome C Oxidoreductase, EC 1.1.2.8
   Pyrroloquinoline-quinone + 2-Chloroethanol → 2-Chloroethanal + PQQH2  (cytosol)
   Genes: abac:LuPra_00349

5. Chloroacetaldehyde:NAD+ oxidoreductase, EC 1.2.1.-, 1.2.1.3
   2-Chloroethanal + H2O + NAD ⇌ Chloroacetic acid + NADH + 2 H+  (cytosol)
   Genes: sgoe:A8O29_004180

6. cis-3-Chloro-2-propene-1-ol:NAD+ oxidoreductase, EC 1.1.1.1
   cis-3-Chloro-2-propene-1-ol + NAD ⇌ cis-3-Chloroallyl aldehyde + NADH + H+  (cytosol)
   Genes: rlt:Rleg2_2113 or sgoe:A8O29_009995 or nic:DSQ20_07550 or hya:HY04AAS1_1631 or sgoe:A8O29_010765 or sgoe:A8O29_022150 or sgoe:A8O29_011730

7. rxn06890, EC 1.2.1.3
   H2O + cis-3-Chloroallyl aldehyde → cis-3-Chloroacrylic acid + 3 H+  (cytosol)
   Genes: sgoe:A8O29_004180